# Cysteine and methionine metabolism - Bifidobacterium longum subsp. longum KACC 91563
KEGG pathway blk00270
Organism: Bifidobacterium longum subsp. longum KACC 91563 (Prokaryotes > Bacteria > Actinomycetota > Bifidobacterium)
Genes are placed on KEGG's reference pathway by orthology. The organism may not use every step.
Class: Metabolism > Amino acid metabolism

Methionine biosynthesis, aspartate => homoserine => methionine (module M00017, complete in this genome):
Step 1: L-Aspartate => 4-Phospho-L-aspartate. ATP + L-Aspartate <=> ADP + 4-Phospho-L-aspartate (R00480, EC 2.7.2.4). Catalysed by aspartate kinase: BLNIAS_02608.
Step 2: 4-Phospho-L-aspartate => L-Aspartate 4-semialdehyde. L-Aspartate 4-semialdehyde + Orthophosphate + NADP+ <=> 4-Phospho-L-aspartate + NADPH + H+ (R02291, EC 1.2.1.11). Catalysed by aspartate-semialdehyde dehydrogenase: BLNIAS_02604.
Step 3: L-Aspartate 4-semialdehyde <=> L-Homoserine. L-Homoserine + NAD+ <=> L-Aspartate 4-semialdehyde + NADH + H+ (R01773, EC 1.1.1.3). Catalysed by homoserine dehydrogenase: BLNIAS_00156. Alternatively: L-Homoserine + NADP+ <=> L-Aspartate 4-semialdehyde + NADPH + H+ (R01775, EC 1.1.1.3). Catalysed by homoserine dehydrogenase: BLNIAS_00156.
Step 4: L-Homoserine <=> O-Succinyl-L-homoserine. Succinyl-CoA + L-Homoserine <=> CoA + O-Succinyl-L-homoserine (R01777, EC 2.3.1.46). Catalysed by homoserine O-succinyltransferase/O-acetyltransferase: metA (BLNIAS_02445).
Step 5: O-Succinyl-L-homoserine => L-Cystathionine. O-Succinyl-L-homoserine + L-Cysteine <=> L-Cystathionine + Succinate (R03260, EC 2.5.1.48). Catalysed by cystathionine gamma-synthase: BLNIAS_02109.
Step 6: From the product of step 3: L-Homoserine => O-Phospho-L-homoserine. ATP + L-Homoserine <=> ADP + O-Phospho-L-homoserine (R01771, EC 2.7.1.39). Catalysed by homoserine kinase: BLNIAS_00158.
Step 7: O-Phospho-L-homoserine => L-Cystathionine. Reaction R13363. No gene is listed for this step.
Step 8: L-Cystathionine => L-Homocysteine. L-Cystathionine + H2O <=> L-Homocysteine + Ammonia + Pyruvate (R01286, EC 4.4.1.13). Catalysed by cysteine-S-conjugate beta-lyase: metC (BLNIAS_00838); cysteine-S-conjugate beta-lyase: malY1 (BLNIAS_00146), malY2 (BLNIAS_00644).
Step 9: L-Homocysteine => L-Methionine. 5-Methyltetrahydropteroyltri-L-glutamate + L-Homocysteine <=> Tetrahydropteroyltri-L-glutamate + L-Methionine (R04405, EC 2.1.1.14). Catalysed by 5-methyltetrahydropteroyltriglutamate--homocysteine methyltransferase: BLNIAS_01550.

Methionine degradation (module M00035, complete in this genome):
Step 1: L-Methionine => S-Adenosyl-L-methionine. Orthophosphate + Diphosphate + S-Adenosyl-L-methionine <=> ATP + L-Methionine + H2O (R00177, EC 2.5.1.6). Catalysed by S-adenosylmethionine synthetase: metK (BLNIAS_00660).
Step 2: S-Adenosyl-L-methionine => S-Adenosyl-L-homocysteine. S-Adenosyl-L-methionine + DNA cytosine <=> S-Adenosyl-L-homocysteine + 5-Methylcytosine in DNA (R04858, EC 2.1.1.37). Catalysed by DNA (cytosine-5)-methyltransferase 1: BLNIAS_01242.
Step 3: S-Adenosyl-L-homocysteine => L-Homocysteine. S-Adenosyl-L-homocysteine + H2O <=> Adenosine + L-Homocysteine (R00192, EC 3.13.2.1). Catalysed by adenosylhomocysteinase: BLNIAS_02040.
Step 4: L-Serine + L-Homocysteine => L-Cystathionine. L-Serine + L-Homocysteine <=> L-Cystathionine + H2O (R01290, EC 4.2.1.22). Catalysed by cystathionine beta-synthase: BLNIAS_02110.

Cysteine biosynthesis, methionine => cysteine (module M00609, partly present):
Step 1: L-Methionine => S-Adenosyl-L-methionine. Reaction R00177 (metK), as in step 1 of module M00035.
Step 2: S-Adenosyl-L-methionine => S-Adenosyl-L-homocysteine. Reaction R10404. No gene is listed for this step.
Step 3: S-Adenosyl-L-homocysteine => S-Ribosyl-L-homocysteine. S-Adenosyl-L-homocysteine + H2O <=> S-Ribosyl-L-homocysteine + Adenine (R00194, EC 3.2.2.9). Catalysed by adenosylhomocysteine nucleosidase: BLNIAS_02377.
Step 4: S-Ribosyl-L-homocysteine => L-Homocysteine. S-Ribosyl-L-homocysteine <=> (S)-4,5-Dihydroxypentane-2,3-dione + L-Homocysteine (R01291, EC 4.4.1.21). Catalysed by S-ribosylhomocysteine lyase: BLNIAS_02105.
Step 5: L-Homocysteine => L-Cystathionine. Reaction R10305. No gene is listed for this step.
Step 6: L-Cystathionine <=> L-Cysteine. Reaction R01001. No gene is listed for this step.

Further reactions:
* S-Adenosylmethioninamine => 5'-Methylthioadenosine. S-Adenosylmethioninamine + Putrescine <=> 5'-Methylthioadenosine + Spermidine (R01920, EC 2.5.1.16). Catalysed by spermidine synthase: BLNIAS_01055.
* 5'-Methylthioadenosine => 5-Methylthio-D-ribose. 5'-Methylthioadenosine + H2O <=> Adenine + 5-Methylthio-D-ribose (R01401, EC 3.2.2.9). Catalysed by adenosylhomocysteine nucleosidase: BLNIAS_02377.
* 5'-Methylthioadenosine => S-Methyl-5-thio-D-ribose 1-phosphate. 5'-Methylthioadenosine + Orthophosphate <=> Adenine + S-Methyl-5-thio-D-ribose 1-phosphate (R01402, EC 2.4.2.28). Catalysed by purine-nucleoside/S-methyl-5'-thioadenosine phosphorylase / adenosine deaminase: BLNIAS_02389.
* Methanethiol => L-Methionine. O-Acetyl-L-homoserine + Methanethiol <=> L-Methionine + Acetate (R00651, EC 2.5.1.49). Catalysed by O-acetylhomoserine (thiol)-lyase: BLNIAS_01761.
* L-Homoserine => O-Acetyl-L-homoserine. Acetyl-CoA + L-Homoserine <=> CoA + O-Acetyl-L-homoserine (R01776, EC 2.3.1.31). Catalysed by homoserine O-succinyltransferase/O-acetyltransferase: metA.
* O-Acetyl-L-homoserine => L-Homocysteine. O-Acetyl-L-homoserine + Hydrogen sulfide <=> L-Homocysteine + Acetate (R01287, EC 2.5.1.49). Catalysed by O-acetylhomoserine (thiol)-lyase: BLNIAS_01761.
* O-Acetyl-L-homoserine => L-Homocysteine. O-Acetyl-L-homoserine + Thiosulfate + Thioredoxin + H+ <=> L-Homocysteine + Sulfite + Thioredoxin disulfide + Acetate (R02026). Catalysed by cystathionine gamma-synthase: BLNIAS_02109; O-acetylhomoserine (thiol)-lyase: BLNIAS_01761.
* O-Acetyl-L-homoserine => L-Cystathionine. O-Acetyl-L-homoserine + L-Cysteine <=> L-Cystathionine + Acetate (R03217, EC 2.5.1.48). Catalysed by cystathionine gamma-synthase: BLNIAS_02109.
* O-Succinyl-L-homoserine => 2-Oxobutanoate. O-Succinyl-L-homoserine + H2O <=> 2-Oxobutanoate + Succinate + Ammonia (R00999, EC 2.5.1.48). Catalysed by cystathionine gamma-synthase: BLNIAS_02109.
* 2-Oxobutanoate <=> (S)-2-Aminobutanoate. (S)-2-Aminobutanoate + 2-Oxoglutarate <=> 2-Oxobutanoate + L-Glutamate (R10991, EC 2.6.1.42). Catalysed by branched-chain amino acid aminotransferase: ilvE (BLNIAS_01622).
* (S)-2-Aminobutanoate => gamma-L-Glutamyl-L-2-aminobutyrate. ATP + L-Glutamate + (S)-2-Aminobutanoate <=> ADP + Orthophosphate + gamma-L-Glutamyl-L-2-aminobutyrate (R10993, EC 6.3.2.2). Catalysed by glutamate---cysteine ligase: gshA (BLNIAS_00595).
* O-Succinyl-L-homoserine => L-Homocysteine. O-Succinyl-L-homoserine + Hydrogen sulfide <=> L-Homocysteine + Succinate (R01288, EC 2.5.1.48). Catalysed by cystathionine gamma-synthase: BLNIAS_02109.
* L-Cysteine <=> Pyruvate. L-Cysteine + H2O <=> Hydrogen sulfide + Pyruvate + Ammonia (R00782, EC 4.4.1.13). Catalysed by cysteine-S-conjugate beta-lyase: metC; cysteine-S-conjugate beta-lyase: malY1, malY2.
* 3-Sulfino-L-alanine => 3-Sulfinylpyruvate. 3-Sulfino-L-alanine + 2-Oxoglutarate <=> 3-Sulfinylpyruvate + L-Glutamate (R02619, EC 2.6.1.1). Catalysed by aspartate aminotransferase: BLNIAS_00183; aspartate aminotransferase: BLNIAS_01525.
* Mercaptopyruvate => 3-Mercaptolactate. 3-Mercaptolactate + NAD+ <=> Mercaptopyruvate + NADH + H+ (R03104, EC 1.1.1.27). Catalysed by L-lactate dehydrogenase: BLNIAS_00973, BLNIAS_01353.
* L-Cysteine <=> Mercaptopyruvate. L-Cysteine + 2-Oxoglutarate <=> Mercaptopyruvate + Glutamate (R00896, EC 2.6.1.1). Catalysed by aspartate aminotransferase: BLNIAS_00183; aspartate aminotransferase: BLNIAS_01525.
* L-Cysteate <=> 3-Sulfopyruvate. L-Cysteate + 2-Oxoglutarate <=> 3-Sulfopyruvate + L-Glutamate (R02433, EC 2.6.1.1). Catalysed by aspartate aminotransferase: BLNIAS_00183; aspartate aminotransferase: BLNIAS_01525.
* L-Cystine => Thiocysteine. L-Cystine + H2O <=> Pyruvate + Ammonia + Thiocysteine (R02408, EC 4.4.1.13). Catalysed by cysteine-S-conjugate beta-lyase: metC; cysteine-S-conjugate beta-lyase: malY1, malY2.
* L-Serine => Dehydroalanine. L-Serine <=> Dehydroalanine + H2O (R00590, EC 4.3.1.17). Catalysed by L-serine dehydratase: BLNIAS_01889.
* O-Phospho-L-serine <=> 3-Phosphonooxypyruvate. O-Phospho-L-serine + 2-Oxoglutarate <=> 3-Phosphonooxypyruvate + L-Glutamate (R04173, EC 2.6.1.52). Catalysed by phosphoserine aminotransferase: BLNIAS_00397.
* 3-Phosphonooxypyruvate <=> 3-Phospho-D-glycerate. 3-Phospho-D-glycerate + NAD+ <=> 3-Phosphonooxypyruvate + NADH + H+ (R01513, EC 1.1.1.95). Catalysed by D-3-phosphoglycerate dehydrogenase / 2-oxoglutarate reductase: BLNIAS_00982.

Modules complete in this genome:
* Methionine degradation (M00035)
* Methionine biosynthesis, aspartate => homoserine => methionine (M00017)
